Peptidoglycan recycling in Pseudomonas saudiphocaensis

Class: Cell wall biogenesis. Proteins placed by automatic annotation (unreviewed entries).

Member: anhydro-N-acetylmuramic acid kinase (EC 2.7.1.170). Genes: anmK (BN1079_02973, A0A078LZ94)
  1,6-anhydro-N-acetyl-beta-muramate + ATP + H2O = N-acetyl-D-muramate 6-phosphate + ADP + H(+) [RHEA:24952]
Member: UDP-N-acetylmuramate L-alanyl-gamma-D-glutamyl-meso-2,6-diaminoheptanedioate ligase (EC 6.3.2.45). Genes: mpl (BN1079_01766, A0A078LT98)
  UDP-N-acetyl-alpha-D-muramate + L-alanyl-gamma-D-glutamyl-meso-2,6-diaminopimelate + ATP = UDP-N-acetyl-alpha-D-muramoyl-L-alanyl-gamma-D-glutamyl-meso-2,6-diaminopimelate + ADP + phosphate + H(+) [RHEA:29563]
Other members. Genes: ycfO (BN1079_00343, A0A078LK04)
